L-arginine biosynthesis in Wansuia hejianensis

Class: Amino-acid biosynthesis. Proteins placed by automatic annotation (unreviewed entries).

Sub-pathway: N(2)-acetyl-L-ornithine from L-glutamate
Step 1 of 4: amino-acid N-acetyltransferase (EC 2.3.1.1); glutamate N-acetyltransferase (EC 2.3.1.35). Genes: argJ (H9Q79_08585, A0A7G9GHM0)
  L-glutamate + acetyl-CoA = N-acetyl-L-glutamate + CoA + H(+) [RHEA:24292]
  N(2)-acetyl-L-ornithine + L-glutamate = N-acetyl-L-glutamate + L-ornithine [RHEA:15349]
Step 2 of 4: acetylglutamate kinase (EC 2.7.2.8). Genes: argB (H9Q79_08580, A0A7G9GHL9)
  N-acetyl-L-glutamate + ATP = N-acetyl-L-glutamyl 5-phosphate + ADP [RHEA:14629]
Step 3 of 4: N-acetyl-gamma-glutamyl-phosphate reductase (EC 1.2.1.38). Genes: argC (H9Q79_08590, A0A7G9GHM1)
  N-acetyl-L-glutamate 5-semialdehyde + phosphate + NADP(+) = N-acetyl-L-glutamyl 5-phosphate + NADPH + H(+) [RHEA:21588]
Step 4 of 4: acetylornithine transaminase (EC 2.6.1.11). Genes: argD (H9Q79_08575, A0A7G9GHL8)
  N(2)-acetyl-L-ornithine + 2-oxoglutarate = N-acetyl-L-glutamate 5-semialdehyde + L-glutamate [RHEA:18049]

Sub-pathway: carbamoyl phosphate from bicarbonate
Step 1 of 1: carbamoyl-phosphate synthase (glutamine-hydrolyzing) (EC 6.3.5.5). Genes: carA (H9Q79_06585, A0A7G9GI10)
  hydrogencarbonate + L-glutamine + 2 ATP + H2O = carbamoyl phosphate + L-glutamate + 2 ADP + phosphate + 2 H(+) [RHEA:18633]
  L-glutamine + H2O = L-glutamate + NH4(+) [RHEA:15889]
Step 1 of 1: carbamoyl-phosphate synthase (glutamine-hydrolyzing) (EC 6.3.5.5); carbamoyl-phosphate synthase (ammonia) (EC 6.3.4.16). Genes: carB (H9Q79_06580, A0A7G9GGK7)
  hydrogencarbonate + L-glutamine + 2 ATP + H2O = carbamoyl phosphate + L-glutamate + 2 ADP + phosphate + 2 H(+) [RHEA:18633]
  hydrogencarbonate + NH4(+) + 2 ATP = carbamoyl phosphate + 2 ADP + phosphate + 2 H(+) [RHEA:18029]

Sub-pathway: L-arginine from L-ornithine and carbamoyl phosphate
Step 2 of 3: argininosuccinate synthase (EC 6.3.4.5). Genes: argG (H9Q79_08595, A0A7G9GHM2)
  L-citrulline + L-aspartate + ATP = 2-(N(omega)-L-arginino)succinate + AMP + diphosphate + H(+) [RHEA:10932]
Step 3 of 3: argininosuccinate lyase (EC 4.3.2.1). Genes: argH (H9Q79_02545, A0A7G9GEG0)
  2-(N(omega)-L-arginino)succinate = fumarate + L-arginine [RHEA:24020]

Not placed at a step:
Other members. Genes: argR (H9Q79_18125, A0A7G9GD38)
